Organism: Xenopus tropicalis

Inferred computationally, by protein orthology, from the curated human pathway; names of forms and residue numbers follow that pathway's proteins.

Steps in order:

(1) Phosphorylated SMAD2 and SMAD3 form a complex with SMAD4
3 phospho-smad2 {O-phospho-L-serine at 465, O-phospho-L-serine at 467} + 3 SMAD4 → p-2S-SMAD2:p-2S-SMAD2:SMAD4
Location: cytosol
Where:
  p-2S-SMAD2:p-2S-SMAD2:SMAD4 = complex of 2 phospho-smad2 {O-phospho-L-serine at 465, O-phospho-L-serine at 467}, SMAD4
PMID: 11779503, 15350224, 9311995, 11779505, 9670020, 17272273
Follows, from another pathway: Phosphorylated SMAD2/3 dissociates from TGFBR; Phosphorylation of SMAD2,3 by Activin:Activin Receptor
Followed by: step 2
Leads on, in another pathway, to: WWTR1 binds SMAD2/3:SMAD4 heterotrimer

(2) The SMAD2/3:SMAD4 complex transfers to the nucleus
p-2S-SMAD2:p-2S-SMAD2:SMAD4 [cytosol] → p-2S-SMAD2:p-2S-SMAD2:SMAD4 [nucleoplasm]
Negative regulators: p-T185,Y187 MAPK1 dimer [cytosol]
Where:
  p-T185,Y187 MAPK1 dimer = complex of 2 p-T185,Y187-MAPK1 (mapk1)
  p-T185,Y187-MAPK1 (mapk1): with O-phospho-L-threonine at 185, O4'-phospho-L-tyrosine at 187
PMID: 11294908, 10934479, 16260601, 10197981, 19114992, 12592392, 20694664
Followed by: step 3
Leads on, in another pathway, to: TGIF recruits HDAC1 to SMAD2/3:SMAD4 heterotrimer; PARP1 binds SMAD2/3:SMAD4 heterotrimer; FOXO1,FOXO3,FOXO4 bind p-2S-SMAD2/3:SMAD4; SMAD2/3:SMAD4 heterotrimer forms a complex with RBL1, E2F4/5 and DP1/2; Phosphorylation of SMAD2 and SMAD3 linker regions by CDK8 or CDK9; SMAD2/3:SMAD4 heterotrimer binds SP1; PPM1A protein phosphatase binds phosphorylated SMAD2/3; MEN1 binds SMAD2/3:SMAD4 heterotrimer

(3) Phospho R-SMAD(SMAD2/3):CO-SMAD(SMAD4):FOXO3 binds FoxO3a-binding elements
FoxO3a-binding Element + FOXO3 + p-2S-SMAD2:p-2S-SMAD2:SMAD4 → SMAD2,3:SMAD4:FOXO3:FoxO3a-binding Element
Location: nucleoplasm
Where:
  SMAD2,3:SMAD4:FOXO3:FoxO3a-binding Element = complex of FoxO3a-binding Element, FOXO3, p-2S-SMAD2:p-2S-SMAD2:SMAD4
PMID: 21532621

Participating genes (4): foxo3, mapk1, smad2, smad4

Name of the pathway: Signaling by NODAL
Reactome R-XTR-1181150

Parent pathway: Developmental Biology

PMID: 20066122, 17287255